Nucleotide interconversion in Blautia obeum ATCC 29174
Subsystem of AGORA2 Blautia obeum ATCC 29174, a genome-scale metabolic model of Blautia obeum ATCC 29174, version 2.01. It holds 43 reactions and 32 genes.

1. deoxycytidine kinase (ADAD), EC 2.7.1.74
   ATP + Deoxycytidine <=> ADP + dCMP + H+  (cytosol)

2. Cytidylate Kinase (dCMP) (CYTK2), EC 2.7.4.13, 2.7.4.14, 2.7.4.25
   ATP + dCMP <=> ADP + dCDP  (cytosol)
   Genes: g.1354.peg.656 or g.1354.peg.2890 or g.1354.peg.697

3. Adenylate Kinase (ADK1), EC 2.7.4.3
   AMP + ATP <=> 2 ADP  (cytosol)
   Genes: g.1354.peg.2775

4. Adenylosuccinate Synthase (ADSS), EC 6.3.4.4
   L-aspartate + GTP + IMP => N6-(1,2-Dicarboxyethyl)-AMP + GDP + 2 H+ + phosphate  (cytosol)
   Genes: g.1354.peg.2131

5. 3, 5-Bisphosphate Nucleotidase (BPNT), EC 3.1.3.7, 3.1.3.97
   H2O + adenosine 3,5-bismonophosphate(4-) => AMP + phosphate  (cytosol)

6. ATPcytidine 5-Phosphotransferase (CYTDK1), EC 2.7.1.213, 2.7.1.48
   ATP + Cytidine => ADP + CMP + H+  (cytosol)
   Genes: g.1354.peg.1915

7. cytidine kinase (GTP) (CYTDK2), EC 2.7.1.213, 2.7.1.48
   Cytidine + GTP => CMP + GDP + H+  (cytosol)
   Genes: g.1354.peg.1915

8. ITPcytidine 5-phosphotransferase (CYTDK3), EC 2.7.4.14
   Cytidine + ITP(3-) => CMP + H+ + IDP(3-)  (cytosol)
   Genes: g.1354.peg.697 or g.1354.peg.656 or g.1354.peg.2890

9. Cytidylate Kinase (CMP) (CYTK1), EC 2.7.4.14, 2.7.4.25
   ATP + CMP <=> ADP + CDP  (cytosol)
   Genes: g.1354.peg.697 or g.1354.peg.656 or g.1354.peg.2890

10. Deoxyguanylate Kinase (dGMP:ATP) (DGK1), EC 2.7.4.12, 2.7.4.13, 2.7.4.8
   ATP + dGMP <=> ADP + dGDP  (cytosol)
   Genes: (g.1354.peg.658 or g.1354.peg.221) or (g.1354.peg.221 or g.1354.peg.658)

11. Deoxyuridine Phosphorylase (DURIPP), EC 2.4.2.1, 2.4.2.2, 2.4.2.3, 2.4.2.4
   Deoxyuridine + phosphate <=> 2-Deoxy-D-ribose 1-phosphate + uracil  (cytosol)
   Genes: g.1354.peg.2542

12. IMP Dehydrogenase (IMPD), EC 1.1.1.205
   H2O + IMP + NAD+ => H+ + NADH + Xanthosine 5-phosphate  (cytosol)
   Genes: g.1354.peg.2155 or g.1354.peg.2457

13. GMP Synthase (GMPS2), EC 6.3.5.2
   ATP + L-glutamine + H2O + Xanthosine 5-phosphate => AMP + L-glutamate + GMP + 2 H+ + Diphosphate  (cytosol)
   Genes: g.1354.peg.1960

14. Guanylate Kinase (GMP:ATP) (GK1), EC 2.7.4.8
   ATP + GMP <=> ADP + GDP  (cytosol)
   Genes: (g.1354.peg.658 or g.1354.peg.221) or (g.1354.peg.221 or g.1354.peg.658)

15. guanylate kinase (GMPdATP) (GK2), EC 2.7.4.8
   dATP + GMP <=> dADP + GDP  (cytosol)
   Genes: g.1354.peg.658 or g.1354.peg.221

16. ATP:AMP Phosphotransferase Ec:2.7.4.11 (r0345)
   ATP + dAMP(2-) <=> ADP + dADP  (cytosol)
   Genes: g.1354.peg.2775

17. 5-Nucleotidase (GMP) (NTD9), EC 3.1.3.5
   GMP + H2O => Guanosine + phosphate  (cytosol)
   Genes: g.1354.peg.1063

18. Guanosine Aminohydrolase (r1384), EC 3.5.4.15
   Guanosine + H2O + H+ <=> Ammonium + xanthosine  (cytosol)
   Genes: g.1354.peg.641

19. Purine-Nucleoside Phosphorylase (Xanthosine) (PUNP7), EC 2.4.2.-, 2.4.2.1
   phosphate + xanthosine <=> alpha-D-Ribose 1-phosphate + Xanthine  (cytosol)
   Genes: g.1354.peg.2542

20. Purine-Nucleoside Phosphorylase (Adenosine) (PUNP1), EC 2.4.2.1
   Adenosine + phosphate <=> Adenine + alpha-D-Ribose 1-phosphate  (cytosol)
   Genes: g.1354.peg.2542

21. adenine deaminase (ADD), EC 3.5.4.2
   Adenine + H2O + H+ => Hypoxanthine + Ammonium  (cytosol)
   Genes: g.1354.peg.1954 or g.1354.peg.1514

22. hypoxanthine dehydrogenase (HXAND), EC 1.17.1.4
   H2O + Hypoxanthine + NAD+ => H+ + NADH + Xanthine  (cytosol)
   Genes: (g.1354.peg.2986 or g.1354.peg.2128 or g.1354.peg.2495 or g.1354.peg.2848 or g.1354.peg.2007) or g.1354.peg.2540 or g.1354.peg.2664

23. 5-Nucleotidase (XMP) (NTD10), EC 3.1.3.5
   H2O + Xanthosine 5-phosphate => phosphate + xanthosine  (cytosol)
   Genes: g.1354.peg.1063

24. Nucleoside-Diphosphate Kinase (ATP:GDP) (NDPK1), EC 2.7.4.6
   ATP + GDP <=> ADP + GTP  (cytosol)

25. Nucleoside-Diphosphate Kinase (ATP:UDP) (NDPK2), EC 2.7.4.6
   ATP + UDP <=> ADP + UTP  (cytosol)

26. CTP Synthase (NH3) (CTPS1), EC 6.3.4.2
   ATP + Ammonium + UTP => ADP + CTP + 2 H+ + phosphate  (cytosol)
   Genes: g.1354.peg.1090 or g.1354.peg.211

27. ribonucleoside-triphosphate reductase (CTP) (RNTR3), EC 1.17.4.2
   CTP + Reduced thioredoxin => dCTP + H2O + Oxidized thioredoxin  (cytosol)
   Genes: g.1354.peg.2281 or g.1354.peg.2565

28. UTPcytidine 5-phosphotransferase (CYTDK4), EC 2.7.1.48
   Cytidine + UTP => CMP + H+ + UDP  (cytosol)
   Genes: g.1354.peg.1915

29. ribonucleoside-triphosphate reductase (UTP) (RNTR4), EC 1.17.4.2
   Reduced thioredoxin + UTP => dUTP + H2O + Oxidized thioredoxin  (cytosol)
   Genes: g.1354.peg.2565 or g.1354.peg.2281

30. 5-Nucleotidase (dAMP) (NTD6), EC 3.1.3.5, 3.1.3.89
   dAMP(2-) + H2O => 2-deoxyadenosine + phosphate  (cytosol)
   Genes: g.1354.peg.1063

31. 5-Nucleotidase (AMP) (NTD7), EC 3.1.3.5
   AMP + H2O => Adenosine + phosphate  (cytosol)
   Genes: g.1354.peg.1063

32. Adenosine Kinase (ADNK1), EC 2.7.1.20, 2.7.1.74
   Adenosine + ATP => ADP + AMP + H+  (cytosol)
   Genes: g.1354.peg.1168

33. 5-Nucleotidase (dGMP) (NTD8), EC 3.1.3.5, 3.1.3.89
   dGMP + H2O => Deoxyguanosine + phosphate  (cytosol)
   Genes: g.1354.peg.1063

34. ribonucleoside-triphosphate reductase (ATP) (RNTR1), EC 1.17.4.2
   ATP + Reduced thioredoxin => dATP + H2O + Oxidized thioredoxin  (cytosol)
   Genes: g.1354.peg.2281 or g.1354.peg.2565

35. ribonucleoside-triphosphate reductase (GTP) (RNTR2), EC 1.17.4.2
   GTP + Reduced thioredoxin => dGTP + H2O + Oxidized thioredoxin  (cytosol)
   Genes: g.1354.peg.2565 or g.1354.peg.2281

36. Nucleoside triphosphate tripolyhydrolase (NTPTP1), EC 3.1.5.1
   dGTP + H2O => Deoxyguanosine + triphosphate(5-)  (cytosol)
   Genes: g.1354.peg.1648

37. adenylate kinase (Inorganic triphosphate) (ADK2), EC 2.7.4.3
   AMP + triphosphate(5-) <=> ADP + Diphosphate  (cytosol)
   Genes: g.1354.peg.2775

38. Sulfate Adenylyltransferase (SADT), EC 2.7.7.4
   ATP + H+ + sulfate => 5-adenylyl sulfate(2-) + Diphosphate  (cytosol)
   Genes: g.1354.peg.1000 or g.1354.peg.1953

39. Thymidylate Synthase (TMDS), EC 2.1.1.45
   dUMP + 5,10-Methylenetetrahydrofolate => 7,8-Dihydrofolate + dTMP  (cytosol)
   Genes: g.1354.peg.2203

40. DTMP Kinase (DTMPK), EC 2.7.4.12, 2.7.4.13, 2.7.4.9
   ATP + dTMP => ADP + dTDP  (cytosol)

41. Nucleoside-Diphosphate Kinase (ATP:dTDP) (NDPK4), EC 2.7.4.6
   ATP + dTDP <=> ADP + dTTP  (cytosol)

42. UMP Kinase (UMPK), EC 2.7.4.14, 2.7.4.22, 2.7.4.4
   ATP + UMP <=> ADP + UDP  (cytosol)
   Genes: g.1354.peg.2775 or (g.1354.peg.221 or g.1354.peg.658)

43. ATP:dUMP Phosphotransferase (URIDK3), EC 3.2.1.18
   ATP + dUMP <=> ADP + dUDP  (cytosol)
   Genes: g.1354.peg.221 or g.1354.peg.658

Genes: g.1354.peg.1954, g.1354.peg.1514, g.1354.peg.2775, g.1354.peg.1168, g.1354.peg.2131, g.1354.peg.1090, g.1354.peg.211, g.1354.peg.1915, g.1354.peg.697, g.1354.peg.656, g.1354.peg.2890, g.1354.peg.658, g.1354.peg.221, g.1354.peg.2542, g.1354.peg.1960, g.1354.peg.2986, g.1354.peg.2128, g.1354.peg.2495, g.1354.peg.2848, g.1354.peg.2007, g.1354.peg.2540, g.1354.peg.2664, g.1354.peg.2155, g.1354.peg.2457, g.1354.peg.1063, g.1354.peg.1648, g.1354.peg.2281, g.1354.peg.2565, g.1354.peg.1000, g.1354.peg.1953, g.1354.peg.2203, g.1354.peg.641